Chromatin organisation > chromatin structure > DNA wrapping > histone (H2A)
Chara braunii, MapMan bin assignment (PLAZA 5.0)

Identifier: 12.1.1.1
Parent bin: Chromatin organisation > chromatin structure > DNA wrapping

Genes assigned to this bin (4):
CBR_g37297, CBR_g19670, CBR_g19933, CBR_g32433
